Pathway: Terpenoid backbone biosynthesis - Pseudomonas rhizophila
KEGG pathway prhz00900
Organism: Pseudomonas rhizophila (Prokaryotes > Bacteria > other Gammaproteobacteria > Pseudomonas)
Projected from a reference pathway through KEGG orthologs, so not all of it need apply to this organism.
Class: Metabolism > Metabolism of terpenoids and polyketides

Terpenoids, also known as isoprenoids, are a large class of natural products consisting of isoprene (C5) units. There are two biosynthetic pathways, the mevalonate pathway and the non-mevalonate pathway or the MEP/DOXP pathway, for the terpenoid building blocks: isopentenyl diphosphate (IPP) and dimethylallyl diphosphate (DMAPP). The action of prenyltransferases then generates higher-order building blocks: geranyl diphosphate (GPP), farsenyl diphosphate (FPP), and geranylgeranyl diphosphate (GGPP), which are the precursors of monoterpenoids (C10), sesquiterpenoids (C15), and diterpenoids (C20), respectively. Condensation of these building blocks gives rise to the precursors of sterols (C30) and carotenoids (C40). The MEP/DOXP pathway is absent in higher animals and fungi, but in green plants the MEP/DOXP and mevalonate pathways co-exist in separate cellular compartments. The MEP/DOXP pathway, operating in the plastids, is responsible for the formation of essential oil monoterpenes and linalyl acetate, some sesquiterpenes, diterpenes, and carotenoids and phytol. The mevalonate pathway, operating in the cytosol, gives rise to triterpenes, sterols, and most sesquiterpenes.

C5 isoprenoid biosynthesis, non-mevalonate pathway (module M00096, partly present)
(1) D-Glyceraldehyde 3-phosphate + Pyruvate <=> 1-Deoxy-D-xylulose 5-phosphate. Pyruvate + D-Glyceraldehyde 3-phosphate <=> 1-Deoxy-D-xylulose 5-phosphate + CO2 (R05636, EC 2.2.1.7). Catalysed by 1-deoxy-D-xylulose-5-phosphate synthase: CRX69_07275.
(2) 1-Deoxy-D-xylulose 5-phosphate => 2-C-Methyl-D-erythritol 4-phosphate. 2-C-Methyl-D-erythritol 4-phosphate + NADP+ <=> 1-Deoxy-D-xylulose 5-phosphate + NADPH + H+ (R05688, EC 1.1.1.267). Catalysed by 1-deoxy-D-xylulose-5-phosphate reductoisomerase: CRX69_03755.
(3) 2-C-Methyl-D-erythritol 4-phosphate => 4-(Cytidine 5'-diphospho)-2-C-methyl-D-erythritol. 2-C-Methyl-D-erythritol 4-phosphate + CTP <=> 4-(Cytidine 5'-diphospho)-2-C-methyl-D-erythritol + Diphosphate (R05633, EC 2.7.7.60). Catalysed by 2-C-methyl-D-erythritol 4-phosphate cytidylyltransferase: CRX69_03835.
(4) 4-(Cytidine 5'-diphospho)-2-C-methyl-D-erythritol => 2-Phospho-4-(cytidine 5'-diphospho)-2-C-methyl-D-erythritol. 4-(Cytidine 5'-diphospho)-2-C-methyl-D-erythritol + ATP <=> 2-Phospho-4-(cytidine 5'-diphospho)-2-C-methyl-D-erythritol + ADP (R05634, EC 2.7.1.148). Catalysed by 4-diphosphocytidyl-2-C-methyl-D-erythritol kinase: CRX69_22550.
(5) 2-Phospho-4-(cytidine 5'-diphospho)-2-C-methyl-D-erythritol => 2-C-Methyl-D-erythritol 2,4-cyclodiphosphate. 2-Phospho-4-(cytidine 5'-diphospho)-2-C-methyl-D-erythritol <=> 2-C-Methyl-D-erythritol 2,4-cyclodiphosphate + CMP (R05637, EC 4.6.1.12). Catalysed by 2-C-methyl-D-erythritol 2,4-cyclodiphosphate synthase: CRX69_03855.
(6) 2-C-Methyl-D-erythritol 2,4-cyclodiphosphate => 1-Hydroxy-2-methyl-2-butenyl 4-diphosphate. 2-C-Methyl-D-erythritol 2,4-cyclodiphosphate + 2 Reduced ferredoxin <=> 1-Hydroxy-2-methyl-2-butenyl 4-diphosphate + H2O + 2 Oxidized ferredoxin (R08689, EC 1.17.7.1). Catalysed by (E)-4-hydroxy-3-methylbut-2-enyl-diphosphate synthase: CRX69_03235. Alternatively: 1-Hydroxy-2-methyl-2-butenyl 4-diphosphate + H2O + Oxidized flavodoxin <=> 2-C-Methyl-D-erythritol 2,4-cyclodiphosphate + Reduced flavodoxin (R10859, EC 1.17.7.3). Catalysed by (E)-4-hydroxy-3-methylbut-2-enyl-diphosphate synthase: CRX69_03235.
(7) 1-Hydroxy-2-methyl-2-butenyl 4-diphosphate => Isopentenyl diphosphate. 1-Hydroxy-2-methyl-2-butenyl 4-diphosphate + 2 Reduced ferredoxin + 2 H+ <=> Isopentenyl diphosphate + 2 Oxidized ferredoxin + H2O (R05884, EC 1.17.7.4). Catalysed by 4-hydroxy-3-methylbut-2-en-1-yl diphosphate reductase: CRX69_23070.
(8) Isopentenyl diphosphate <=> Dimethylallyl diphosphate. Reaction R01123. No gene is listed for this step.

C10-C20 isoprenoid biosynthesis, bacteria (module M00364, partly present)
(1) Dimethylallyl diphosphate + Isopentenyl diphosphate => Geranyl diphosphate. Dimethylallyl diphosphate + Isopentenyl diphosphate <=> Diphosphate + Geranyl diphosphate (R01658, EC 2.5.1.1). Catalysed by geranylgeranyl diphosphate synthase, type II: CRX69_07280.
(2) Geranyl diphosphate + Isopentenyl diphosphate => trans,trans-Farnesyl diphosphate. Geranyl diphosphate + Isopentenyl diphosphate <=> Diphosphate + trans,trans-Farnesyl diphosphate (R02003, EC 2.5.1.10). Catalysed by geranylgeranyl diphosphate synthase, type II: CRX69_07280.
(3) trans,trans-Farnesyl diphosphate + Isopentenyl diphosphate => Geranylgeranyl diphosphate. trans,trans-Farnesyl diphosphate + Isopentenyl diphosphate <=> Diphosphate + Geranylgeranyl diphosphate (R02061, EC 2.5.1.29). Catalysed by geranylgeranyl diphosphate synthase, type II: CRX69_07280.

Further reactions
  Acetyl-CoA <=> Acetoacetyl-CoA. 2 Acetyl-CoA <=> CoA + Acetoacetyl-CoA (R00238, EC 2.3.1.9). Catalysed by acetyl-CoA C-acetyltransferase: CRX69_02735, CRX69_11180, CRX69_17700, CRX69_19010, CRX69_21210.
  (S)-3-Hydroxy-3-methylglutaryl-CoA <=> (R)-Mevalonate. (R)-Mevalonate + CoA + 2 NAD+ <=> (S)-3-Hydroxy-3-methylglutaryl-CoA + 2 NADH + 2 H+ (R02081, EC 1.1.1.88). Catalysed by hydroxymethylglutaryl-CoA reductase: CRX69_21300.
  trans-Anhydromevalonate 5-phosphate => Isopentenyl phosphate. trans-Anhydromevalonate 5-phosphate <=> Isopentenyl phosphate + CO2 (R12895, EC 4.1.1.126). Catalysed by flavin prenyltransferase: CRX69_07490.
  1-Hydroxy-2-methyl-2-butenyl 4-diphosphate => Dimethylallyl diphosphate. Dimethylallyl diphosphate + 2 Oxidized ferredoxin + H2O <=> 1-Hydroxy-2-methyl-2-butenyl 4-diphosphate + 2 Reduced ferredoxin + 2 H+ (R08210, EC 1.17.7.4). Catalysed by 4-hydroxy-3-methylbut-2-en-1-yl diphosphate reductase: CRX69_23070.
  trans,trans-Farnesyl diphosphate => di-trans,poly-cis-Undecaprenyl diphosphate. trans,trans-Farnesyl diphosphate + 8 Isopentenyl diphosphate <=> di-trans,poly-cis-Undecaprenyl diphosphate + 8 Diphosphate (R06447, EC 2.5.1.31). Catalysed by undecaprenyl diphosphate synthase: uppS (CRX69_03745).
  trans,trans-Farnesyl diphosphate => all-trans-Octaprenyl diphosphate. trans,trans-Farnesyl diphosphate + 5 Isopentenyl diphosphate <=> all-trans-Octaprenyl diphosphate + 5 Diphosphate (R09248, EC 2.5.1.90). Catalysed by octaprenyl-diphosphate synthase: CRX69_23130.

Compounds on the reference map, across all species
Pyruvate; Acetyl-CoA; D-Glyceraldehyde 3-phosphate; Isopentenyl diphosphate; Dimethylallyl diphosphate; Acetoacetyl-CoA; Geranyl diphosphate; Geranylgeranyl diphosphate; (S)-3-Hydroxy-3-methylglutaryl-CoA; (R)-Mevalonate; trans,trans-Farnesyl diphosphate; (R)-5-Phosphomevalonate; (2E,6E)-Farnesol; (R)-5-Diphosphomevalonate; all-trans-Hexaprenyl diphosphate; cis-1,4-Polyisoprene; 2-trans,6-trans-Farnesal; all-trans-Nonaprenyl diphosphate; all-trans-Octaprenyl diphosphate; all-trans-Heptaprenyl diphosphate; Protein C-terminal S-farnesyl-L-cysteine; di-trans,poly-cis-Undecaprenyl diphosphate; Protein C-terminal S-farnesyl-L-cysteine methyl ester; Phytyl diphosphate; ditrans,polycis-Polyprenyl diphosphate; Polyprenol; 2-C-Methyl-D-erythritol 4-phosphate; 4-(Cytidine 5'-diphospho)-2-C-methyl-D-erythritol; 2-Phospho-4-(cytidine 5'-diphospho)-2-C-methyl-D-erythritol; 1-Deoxy-D-xylulose 5-phosphate; 2-C-Methyl-D-erythritol 2,4-cyclodiphosphate; 1-Hydroxy-2-methyl-2-butenyl 4-diphosphate; Isoprene; 2-cis,6-trans-Farnesyl diphosphate; all-trans-Decaprenyl diphosphate; trans,octacis-Decaprenyl diphosphate; Farnesylcysteine; 2-cis,6-cis-Farnesyl diphosphate; tritrans,heptacis-Undecaprenyl diphosphate; trans,polycis-Polyprenyl diphosphate; S-Farnesyl protein; trans,trans-Farnesyl phosphate; Isopentenyl phosphate; (R)-Mevalonate 3-phosphate; (R)-Mevalonate 3,5-bisphosphate; trans-Anhydromevalonate 5-phosphate

Related pathways
  Glycolysis / Gluconeogenesis; Ubiquinone and other terpenoid-quinone biosynthesis; Cysteine and methionine metabolism
